7,8-dihydroneopterin triphosphate biosynthesis in Botryotinia convoluta

Class: Cofactor biosynthesis. Proteins placed by automatic annotation (unreviewed entries).

Other members. Genes: BCON_0607g00010 (A0A4Z1H9E5), BCON_0041g00140 (A0A4Z1IDL1)
